LPS core biosynthesis in Yoonia rosea

Class: Bacterial outer membrane biogenesis. Proteins placed by automatic annotation (unreviewed entries).

Member: lipid IVA 3-deoxy-D-manno-octulosonic acid transferase (EC 2.4.99.12). Genes: SAMN05421665_1451 (A0A1R3WZN2), SAMN05421665_2452 (A0A1R3XA85), SAMN05421665_3464 (A0A1R3XJH4)
  lipid IVA (E. coli) + CMP-3-deoxy-beta-D-manno-octulosonate = alpha-Kdo-(2->6)-lipid IVA (E. coli) + CMP + H(+) [RHEA:28066]
